RNA processing > ribonuclease activities > RNA-dependent RNase P complex > component RPP21
Triticum aestivum, MapMan bin assignment (PLAZA 5.0)

Identifier: 16.6.3.7
Parent bin: RNA processing > ribonuclease activities > RNA-dependent RNase P complex

Genes assigned to this bin (8):
- LOC123148590 (uncharacterized LOC123148590)
- LOC123148592 (uncharacterized LOC123148592)
- TraesCS1D03G1009800
- LOC123168060 (uncharacterized LOC123168060)
- TraesCS1A03G1047300
- LOC123149190 (uncharacterized LOC123149190)
- LOC123168061 (uncharacterized LOC123168061)
- LOC123088254 (uncharacterized LOC123088254)
